Trehalose biosynthesis in Mycobacterium tuberculosis H37Ra

Class: Glycan biosynthesis. Proteins placed by automatic annotation (unreviewed entries).

Other members. Genes: treZ (MRA_1574, A5U2R9)
